Glutathione metabolism - Lacticaseibacillus pabuli
KEGG pathway lpab00480
Organism: Lacticaseibacillus pabuli (Prokaryotes > Bacteria > Bacilli > Lacticaseibacillus)
Derived from the reference map by orthology, which does not show that the pathway is active here.
Only part of this genome's gene assignments is listed here.
Class: Metabolism > Metabolism of other amino acids

[Reactions]
* NADP+ => NADPH. 6-Phospho-D-gluconate + NADP+ <=> D-Ribulose 5-phosphate + CO2 + NADPH + H+ (R01528, EC 1.1.1.44). Catalysed by 6-phosphogluconate dehydrogenase: gndA (PQ472_04805).
* NADP+ => NADPH. beta-D-Glucose 6-phosphate + NADP+ <=> D-Glucono-1,5-lactone 6-phosphate + NADPH + H+ (R02736, EC 1.1.1.363, 1.1.1.49). Catalysed by glucose-6-phosphate 1-dehydrogenase: zwf (PQ472_03850).
